Lipopolysaccharide biosynthesis - Chromobacterium rhizoryzae
KEGG pathway crz00540
Organism: Chromobacterium rhizoryzae (Prokaryotes > Bacteria > Betaproteobacteria > Chromobacterium)
Projected from a reference pathway through KEGG orthologs, so not all of it need apply to this organism.
Class: Metabolism > Glycan biosynthesis and metabolism

Lipopolysaccharide (LPS) is the major component of the outer membrane of Gram-negative bacteria consisting of three domains: a hydrophobic anchor called lipid A, a non-repeating core oligosaccharide (OS) and a repetitive glycan polymer called O-antigen or O-polysaccharide (O-PS). The enzymes for the biosynthesis of lipid A are well conserved among Gram-negative bacterial species. The core OS connecting lipid A with O-antigen is divided into inner and outer parts. Five core types, K-12 and R1-R4, are identified in Escherichia coli, with the common inner part composed of Kdo (ketodeoxyoctulosonic acid) and Hep (heptose) residues and the outer part made of various sugar residues. O-antigen is the most variable part used for serotyping of pathogenic Escherichia coli, where about 170 types are known. All three domains are involved in toxicity, pathogenicity, antimicrobial resistance and other activities.

KDO2-lipid A biosynthesis, Raetz pathway, LpxL-LpxM type (module M00060, partly present)
Step 1: UDP-N-acetyl-alpha-D-glucosamine => UDP-3-O-(3-hydroxytetradecanoyl)-N-acetylglucosamine. (3R)-3-Hydroxytetradecanoyl-[acyl-carrier protein] + UDP-N-acetyl-alpha-D-glucosamine <=> Acyl-carrier protein + UDP-3-O-(3-hydroxytetradecanoyl)-N-acetylglucosamine (R04567, EC 2.3.1.129). Catalysed by UDP-N-acetylglucosamine acyltransferase: D1345_07330.
Step 2: UDP-3-O-(3-hydroxytetradecanoyl)-N-acetylglucosamine => UDP-3-O-(3-hydroxytetradecanoyl)-D-glucosamine. UDP-3-O-(3-hydroxytetradecanoyl)-N-acetylglucosamine + H2O <=> UDP-3-O-(3-hydroxytetradecanoyl)-D-glucosamine + Acetate (R04587, EC 3.5.1.108). Catalysed by UDP-3-O-[3-hydroxymyristoyl] N-acetylglucosamine deacetylase: D1345_01295.
Step 3: UDP-3-O-(3-hydroxytetradecanoyl)-D-glucosamine => UDP-2,3-bis(3-hydroxytetradecanoyl)glucosamine. UDP-3-O-(3-hydroxytetradecanoyl)-D-glucosamine + (3R)-3-Hydroxytetradecanoyl-[acyl-carrier protein] <=> UDP-2,3-bis(3-hydroxytetradecanoyl)glucosamine + Acyl-carrier protein (R04550, EC 2.3.1.191). Catalysed by UDP-3-O-[3-hydroxymyristoyl] glucosamine N-acyltransferase: lpxD (D1345_07320).
Step 4: UDP-2,3-bis(3-hydroxytetradecanoyl)glucosamine => Lipid X. UDP-2,3-bis(3-hydroxytetradecanoyl)glucosamine + H2O <=> UMP + Lipid X (R04549, EC 3.6.1.54). Catalysed by UDP-2,3-diacylglucosamine hydrolase: D1345_13895.
Step 5: UDP-2,3-bis(3-hydroxytetradecanoyl)glucosamine + Lipid X => Lipid A disaccharide. UDP-2,3-bis(3-hydroxytetradecanoyl)glucosamine + Lipid X <=> UDP + Lipid A disaccharide (R04606, EC 2.4.1.182). Catalysed by lipid-A-disaccharide synthase: D1345_07335.
Step 6: Lipid A disaccharide => 2,3,2'3'-Tetrakis(3-hydroxytetradecanoyl)-D-glucosaminyl-1,6-beta-D-glucosamine 1,4'-bisphosphate. ATP + Lipid A disaccharide <=> ADP + 2,3,2'3'-Tetrakis(3-hydroxytetradecanoyl)-D-glucosaminyl-1,6-beta-D-glucosamine 1,4'-bisphosphate (R04657, EC 2.7.1.130). Catalysed by tetraacyldisaccharide 4'-kinase: D1345_04245.
Step 7: 2,3,2'3'-Tetrakis(3-hydroxytetradecanoyl)-D-glucosaminyl-1,6-beta-D-glucosamine 1,4'-bisphosphate => 3-Deoxy-D-manno-octulosonyl-lipid IV(A). 2,3,2'3'-Tetrakis(3-hydroxytetradecanoyl)-D-glucosaminyl-1,6-beta-D-glucosamine 1,4'-bisphosphate + CMP-3-deoxy-D-manno-octulosonate <=> 3-Deoxy-D-manno-octulosonyl-lipid IV(A) + CMP (R04658, EC 2.4.99.12). Catalysed by 3-deoxy-D-manno-octulosonic-acid transferase: D1345_22765.
Step 8: 3-Deoxy-D-manno-octulosonyl-lipid IV(A) => KDO2-lipid IVA. 3-Deoxy-D-manno-octulosonyl-lipid IV(A) + CMP-3-deoxy-D-manno-octulosonate <=> KDO2-lipid IVA + CMP (R05074, EC 2.4.99.13). Catalysed by 3-deoxy-D-manno-octulosonic-acid transferase: D1345_22765.
Step 9: KDO2-lipid IVA => Lauroyl-KDO2-lipid IV(A). Dodecanoyl-[acyl-carrier protein] + KDO2-lipid IVA <=> Lauroyl-KDO2-lipid IV(A) + Acyl-carrier protein (R05146, EC 2.3.1.241). Catalysed by Kdo2-lipid IVA lauroyltransferase/acyltransferase: D1345_17895, D1345_17900.
Step 10: Lauroyl-KDO2-lipid IV(A) => KDO2-lipid A. Reaction R05075. No gene is listed for this step.

Further reactions
* Lipid IIA => Lipid IIB. Palmitoylphosphatidylcholine + Lipid IIA <=> 2-Acyl-sn-glycero-3-phosphocholine + Lipid IIB (R12206, EC 2.3.1.251). Catalysed by lipid IVA palmitoyltransferase: D1345_21345.
* 2,3,2'3'-Tetrakis(3-hydroxytetradecanoyl)-D-glucosaminyl-1,6-beta-D-glucosamine 1,4'-bisphosphate => Lipid IVB. Palmitoylphosphatidylcholine + 2,3,2'3'-Tetrakis(3-hydroxytetradecanoyl)-D-glucosaminyl-1,6-beta-D-glucosamine 1,4'-bisphosphate <=> 2-Acyl-sn-glycero-3-phosphocholine + Lipid IVB (R12187, EC 2.3.1.251). Catalysed by lipid IVA palmitoyltransferase: D1345_21345.
* Deacyl-lipid IVA => Deacyl-lipid IVB. Palmitoylphosphatidylcholine + Deacyl-lipid IVA <=> 2-Acyl-sn-glycero-3-phosphocholine + Deacyl-lipid IVB (R12200, EC 2.3.1.251). Catalysed by lipid IVA palmitoyltransferase: D1345_21345.
* KDO2-lipid A => (S)-2-Hydroxymyristate-modified lipid A. KDO2-lipid A + 2-Oxoglutarate + Oxygen <=> (S)-2-Hydroxymyristate-modified lipid A + Succinate + CO2 (R12210, EC 1.14.11.-). Catalysed by beta-hydroxylase: D1345_11490.
* KDO2-lipid A => C16-KDO2-lipid A. Palmitoylphosphatidylcholine + KDO2-lipid A <=> 2-Acyl-sn-glycero-3-phosphocholine + C16-KDO2-lipid A (R12211, EC 2.3.1.251). Catalysed by lipid IVA palmitoyltransferase: D1345_21345.
* D-Arabinose 5-phosphate => 3-Deoxy-D-manno-octulosonate 8-phosphate. 3-Deoxy-D-manno-octulosonate 8-phosphate + Orthophosphate <=> Phosphoenolpyruvate + D-Arabinose 5-phosphate + H2O (R03254, EC 2.5.1.55). Catalysed by 2-dehydro-3-deoxyphosphooctonate aldolase (KDO 8-P synthase): D1345_04850.
* 3-Deoxy-D-manno-octulosonate 8-phosphate => 3-Deoxy-D-manno-octulosonate. 3-Deoxy-D-manno-octulosonate 8-phosphate + H2O <=> 3-Deoxy-D-manno-octulosonate + Orthophosphate (R03350, EC 3.1.3.45). Catalysed by 3-deoxy-D-manno-octulosonate 8-phosphate phosphatase (KDO 8-P phosphatase): D1345_04335.
* 3-Deoxy-D-manno-octulosonate => CMP-3-deoxy-D-manno-octulosonate. CTP + 3-Deoxy-D-manno-octulosonate <=> Diphosphate + CMP-3-deoxy-D-manno-octulosonate (R03351, EC 2.7.7.38). Catalysed by 3-deoxy-manno-octulosonate cytidylyltransferase (CMP-KDO synthetase): D1345_04255.
* Sedoheptulose 7-phosphate <=> D-glycero-beta-D-manno-Heptose 7-phosphate (R05645, EC 5.3.1.28). Catalysed by D-sedoheptulose 7-phosphate isomerase: D1345_22215, D1345_20915.
* D-glycero-beta-D-manno-Heptose 7-phosphate => D-glycero-beta-D-manno-Heptose 1,7-bisphosphate. ATP + D-glycero-beta-D-manno-Heptose 7-phosphate <=> ADP + D-glycero-beta-D-manno-Heptose 1,7-bisphosphate (R05646, EC 2.7.1.167). Catalysed by D-glycero-beta-D-manno-heptose-7-phosphate kinase: rfaE1 (D1345_14195).
* D-glycero-beta-D-manno-Heptose 1,7-bisphosphate => D-glycero-beta-D-manno-Heptose 1-phosphate. D-glycero-beta-D-manno-Heptose 1,7-bisphosphate + H2O <=> D-glycero-beta-D-manno-Heptose 1-phosphate + Orthophosphate (R05647, EC 3.1.3.82). Catalysed by D-glycero-D-manno-heptose 1,7-bisphosphate phosphatase: D1345_04580.
* D-glycero-beta-D-manno-Heptose 1-phosphate => ADP-D-glycero-beta-D-manno-heptose. ATP + D-glycero-beta-D-manno-Heptose 1-phosphate <=> Diphosphate + ADP-D-glycero-beta-D-manno-heptose (R05644, EC 2.7.7.70). Catalysed by D-glycero-beta-D-manno-heptose 1-phosphate adenylyltransferase: rfaE2 (D1345_00700).
* ADP-D-glycero-beta-D-manno-heptose <=> ADP-L-glycero-beta-D-manno-heptose (R05176, EC 5.1.3.20). Catalysed by ADP-L-glycero-D-manno-heptose 6-epimerase: rfaD (D1345_14185).
* Sedoheptulose 7-phosphate <=> D-glycero-alpha-D-manno-Heptose 7-phosphate (R09769, EC 5.3.1.28). Catalysed by D-sedoheptulose 7-phosphate isomerase: D1345_22215, D1345_20915.
* D-glycero-alpha-D-manno-Heptose 1,7-bisphosphate => D-glycero-alpha-D-manno-Heptose 1-phosphate. D-glycero-alpha-D-manno-Heptose 1,7-bisphosphate + H2O <=> D-glycero-alpha-D-manno-Heptose 1-phosphate + Orthophosphate (R09771, EC 3.1.3.83). Catalysed by D-glycero-D-manno-heptose 1,7-bisphosphate phosphatase: D1345_04580.
* Octadecanoyl-[acyl-carrier protein] + H. pylori KDO2-lipid IVA <=> Stearoyl-KDO2-lipid IVA + Acyl-carrier protein (R12193, EC 2.3.1.-). Catalysed by Kdo2-lipid IVA lauroyltransferase/acyltransferase: D1345_17895, D1345_17900.
* D-Arabinose 5-phosphate <=> D-Ribulose 5-phosphate (R01530, EC 5.3.1.13). Catalysed by arabinose-5-phosphate isomerase: D1345_04340.
* 3-Deoxy-D-manno-octulosonyl-lipid IV(A) + CMP-3-deoxy-D-manno-octulosonate <=> Di[3-deoxy-D-manno-octulosonyl]-lipid IV(A) + CMP (R06285, EC 2.4.99.13). Catalysed by 3-deoxy-D-manno-octulosonic-acid transferase: D1345_22765.

Other genes on the map
* waaC (D1345_22760): lipopolysaccharide heptosyltransferase I [K02841; EC 2.4.99.23]
* waaF (D1345_08185): lipopolysaccharide heptosyltransferase II [K02843; EC 2.4.99.24]
* rfaQ (D1345_19860): putative lipopolysaccharide heptosyltransferase III [K02849; EC 2.4.99.25]
* D1345_19855: glycosyltransferase family 1 protein [K02844; EC 2.4.1.-]
